Pathway: Cysteine and methionine metabolism - Neisseria chenwenguii
KEGG pathway nei00270
Organism: Neisseria chenwenguii (Prokaryotes > Bacteria > Betaproteobacteria > Neisseria)
Derived from the reference map by orthology, which does not show that the pathway is active here.
Class: Metabolism > Amino acid metabolism

Cysteine and methionine are sulfur-containing amino acids. Cysteine is synthesized from serine through different pathways in different organism groups. In bacteria and plants, cysteine is converted from serine (via acetylserine) by transfer of hydrogen sulfide. In animals, methionine-derived homocysteine is used as sulfur source and its condensation product with serine (cystathionine) is converted to cysteine. Cysteine is metabolized to pyruvate in multiple routes. Methionine is an essential amino acid, which animals cannot synthesize. In bacteria and plants, methionine is synthesized from aspartate. S-Adenosylmethionine (SAM), synthesized from methionine and ATP, is a methyl group donor in many important transfer reactions including DNA methylation for regulation of gene expression. SAM may also be used to regenerate methionine in the methionine salvage pathway.

Cysteine biosynthesis, serine => cysteine (module M00021, complete in this genome)
1) L-Serine <=> O-Acetyl-L-serine. L-Serine + Acetyl-CoA <=> O-Acetyl-L-serine + CoA (R00586, EC 2.3.1.30). Catalysed by serine O-acetyltransferase: cysE (BG910_09780).
2) O-Acetyl-L-serine + Hydrogen sulfide => L-Cysteine. O-Acetyl-L-serine + Hydrogen sulfide <=> L-Cysteine + Acetate (R00897, EC 2.5.1.47). Catalysed by cysteine synthase: cysK (BG910_01980).

Methionine biosynthesis, aspartate => homoserine => methionine (module M00017, partly present)
1) L-Aspartate => 4-Phospho-L-aspartate. ATP + L-Aspartate <=> ADP + 4-Phospho-L-aspartate (R00480, EC 2.7.2.4). Catalysed by aspartate kinase: BG910_11400.
2) 4-Phospho-L-aspartate => L-Aspartate 4-semialdehyde. L-Aspartate 4-semialdehyde + Orthophosphate + NADP+ <=> 4-Phospho-L-aspartate + NADPH + H+ (R02291, EC 1.2.1.11). Catalysed by aspartate-semialdehyde dehydrogenase: asd (BG910_05075).
3) L-Aspartate 4-semialdehyde <=> L-Homoserine. L-Homoserine + NAD+ <=> L-Aspartate 4-semialdehyde + NADH + H+ (R01773, EC 1.1.1.3). Catalysed by homoserine dehydrogenase: BG910_00300. Alternatively: L-Homoserine + NADP+ <=> L-Aspartate 4-semialdehyde + NADPH + H+ (R01775, EC 1.1.1.3). Catalysed by homoserine dehydrogenase: BG910_00300.
4) L-Homoserine <=> O-Succinyl-L-homoserine. Succinyl-CoA + L-Homoserine <=> CoA + O-Succinyl-L-homoserine (R01777, EC 2.3.1.46). Catalysed by homoserine O-acetyltransferase/O-succinyltransferase: BG910_09450.
5) O-Succinyl-L-homoserine => L-Cystathionine. O-Succinyl-L-homoserine + L-Cysteine <=> L-Cystathionine + Succinate (R03260, EC 2.5.1.48). Catalysed by cystathionine gamma-synthase: BG910_02130.
6) From the product of step 3: L-Homoserine => O-Phospho-L-homoserine. Reaction R01771. No gene is listed for this step.
7) O-Phospho-L-homoserine => L-Cystathionine. Reaction R13363. No gene is listed for this step.
8) L-Cystathionine => L-Homocysteine. Reaction R01286. No gene is listed for this step.
9) L-Homocysteine => L-Methionine. 5-Methyltetrahydropteroyltri-L-glutamate + L-Homocysteine <=> Tetrahydropteroyltri-L-glutamate + L-Methionine (R04405, EC 2.1.1.14). Catalysed by 5-methyltetrahydropteroyltriglutamate--homocysteine methyltransferase: BG910_02430.

Cysteine biosynthesis, methionine => cysteine (module M00609, partly present)
1) L-Methionine => S-Adenosyl-L-methionine. Orthophosphate + Diphosphate + S-Adenosyl-L-methionine <=> ATP + L-Methionine + H2O (R00177, EC 2.5.1.6). Catalysed by S-adenosylmethionine synthetase: BG910_09790.
2) S-Adenosyl-L-methionine => S-Adenosyl-L-homocysteine. Reaction R10404. No gene is listed for this step.
3) S-Adenosyl-L-homocysteine => S-Ribosyl-L-homocysteine. S-Adenosyl-L-homocysteine + H2O <=> S-Ribosyl-L-homocysteine + Adenine (R00194, EC 3.2.2.9). Catalysed by adenosylhomocysteine nucleosidase: BG910_00585.
4) S-Ribosyl-L-homocysteine => L-Homocysteine. S-Ribosyl-L-homocysteine <=> (S)-4,5-Dihydroxypentane-2,3-dione + L-Homocysteine (R01291, EC 4.4.1.21). Catalysed by S-ribosylhomocysteine lyase: BG910_08080.
5) L-Homocysteine => L-Cystathionine. Reaction R10305. No gene is listed for this step.
6) L-Cystathionine <=> L-Cysteine. Reaction R01001. No gene is listed for this step.

Further reactions
  S-Adenosylmethioninamine => 5'-Methylthioadenosine. S-Adenosylmethioninamine + Putrescine <=> 5'-Methylthioadenosine + Spermidine (R01920, EC 2.5.1.16). Catalysed by spermidine synthase: BG910_02375.
  5'-Methylthioadenosine => 5-Methylthio-D-ribose. 5'-Methylthioadenosine + H2O <=> Adenine + 5-Methylthio-D-ribose (R01401, EC 3.2.2.9). Catalysed by adenosylhomocysteine nucleosidase: BG910_00585.
  5'-Methylthioadenosine => S-Methyl-5-thio-D-ribose 1-phosphate. 5'-Methylthioadenosine + Orthophosphate <=> Adenine + S-Methyl-5-thio-D-ribose 1-phosphate (R01402, EC 2.4.2.28). Catalysed by purine-nucleoside/S-methyl-5'-thioadenosine phosphorylase / adenosine deaminase: BG910_10580.
  4-Methylthio-2-oxobutanoic acid => L-Methionine. 4-Methylthio-2-oxobutanoic acid + L-Glutamate <=> L-Methionine + 2-Oxoglutarate (R07396, EC 2.6.1.57). Catalysed by aromatic-amino-acid transaminase: BG910_09080.
  S-Adenosyl-L-methionine => S-Adenosyl-L-homocysteine. S-Adenosyl-L-methionine + DNA cytosine <=> S-Adenosyl-L-homocysteine + 5-Methylcytosine in DNA (R04858, EC 2.1.1.37). Catalysed by DNA (cytosine-5)-methyltransferase 1: BG910_09580, BG910_04845.
  5'-S-Methyl-5'-thioinosine => S-Methyl-5-thio-D-ribose 1-phosphate. 5'-S-Methyl-5'-thioinosine + Orthophosphate <=> Hypoxanthine + S-Methyl-5-thio-D-ribose 1-phosphate (R09668, EC 2.4.2.44). Catalysed by 5'-methylthioinosine phosphorylase: BG910_00080.
  L-Homoserine => O-Acetyl-L-homoserine. Acetyl-CoA + L-Homoserine <=> CoA + O-Acetyl-L-homoserine (R01776, EC 2.3.1.31). Catalysed by homoserine O-acetyltransferase/O-succinyltransferase: BG910_09450.
  O-Acetyl-L-homoserine => L-Homocysteine. O-Acetyl-L-homoserine + Thiosulfate + Thioredoxin + H+ <=> L-Homocysteine + Sulfite + Thioredoxin disulfide + Acetate (R02026). Catalysed by cystathionine gamma-synthase: BG910_02130.
  O-Acetyl-L-homoserine => L-Cystathionine. O-Acetyl-L-homoserine + L-Cysteine <=> L-Cystathionine + Acetate (R03217, EC 2.5.1.48). Catalysed by cystathionine gamma-synthase: BG910_02130.
  O-Succinyl-L-homoserine => 2-Oxobutanoate. O-Succinyl-L-homoserine + H2O <=> 2-Oxobutanoate + Succinate + Ammonia (R00999, EC 2.5.1.48). Catalysed by cystathionine gamma-synthase: BG910_02130.
  2-Oxobutanoate <=> (S)-2-Aminobutanoate. (S)-2-Aminobutanoate + 2-Oxoglutarate <=> 2-Oxobutanoate + L-Glutamate (R10991, EC 2.6.1.42). Catalysed by branched-chain amino acid aminotransferase: BG910_08135.
  (S)-2-Aminobutanoate => gamma-L-Glutamyl-L-2-aminobutyrate. ATP + L-Glutamate + (S)-2-Aminobutanoate <=> ADP + Orthophosphate + gamma-L-Glutamyl-L-2-aminobutyrate (R10993, EC 6.3.2.2). Catalysed by glutamate---cysteine ligase: gshA (BG910_10055).
  gamma-L-Glutamyl-L-2-aminobutyrate => Ophthalmate. ATP + gamma-L-Glutamyl-L-2-aminobutyrate + Glycine <=> ADP + Orthophosphate + Ophthalmate (R10994, EC 6.3.2.3). Catalysed by glutathione synthase: gshB (BG910_09850).
  O-Succinyl-L-homoserine => L-Homocysteine. O-Succinyl-L-homoserine + Hydrogen sulfide <=> L-Homocysteine + Succinate (R01288, EC 2.5.1.48, 2.5.1.-). Catalysed by cystathionine gamma-synthase: BG910_02130; O-succinylhomoserine sulfhydrylase: metZ (BG910_00985).
  3-Sulfino-L-alanine => 3-Sulfinylpyruvate. 3-Sulfino-L-alanine + 2-Oxoglutarate <=> 3-Sulfinylpyruvate + L-Glutamate (R02619, EC 2.6.1.1). Catalysed by aspartate aminotransferase: BG910_02715.
  L-Cysteine <=> Mercaptopyruvate. L-Cysteine + 2-Oxoglutarate <=> Mercaptopyruvate + Glutamate (R00896, EC 2.6.1.1). Catalysed by aspartate aminotransferase: BG910_02715.
  L-Cysteate <=> 3-Sulfopyruvate. L-Cysteate + 2-Oxoglutarate <=> 3-Sulfopyruvate + L-Glutamate (R02433, EC 2.6.1.1). Catalysed by aspartate aminotransferase: BG910_02715.
  L-Cysteine <=> D-Cysteine (R00903, EC 5.1.1.10). Catalysed by amino-acid racemase: BG910_09115.
  L-Serine => Dehydroalanine. L-Serine <=> Dehydroalanine + H2O (R00590, EC 4.3.1.17). Catalysed by L-serine dehydratase: BG910_10555.
  O-Phospho-L-serine <=> 3-Phosphonooxypyruvate. O-Phospho-L-serine + 2-Oxoglutarate <=> 3-Phosphonooxypyruvate + L-Glutamate (R04173, EC 2.6.1.52). Catalysed by phosphoserine aminotransferase: serC (BG910_01655).
  O-Phospho-L-serine => L-Cysteine. O-Phospho-L-serine + Hydrogen sulfide <=> L-Cysteine + Orthophosphate (R07274, EC 2.5.1.47). Catalysed by cysteine synthase: cysK.
  L-Methionine S-oxide => L-Methionine. L-Methionine + Thioredoxin disulfide + H2O <=> L-Methionine S-oxide + Thioredoxin (R02025, EC 1.8.4.14). Catalysed by L-methionine (R)-S-oxide reductase: BG910_03360.

Modules complete in this genome
  Cysteine biosynthesis, serine => cysteine (M00021)
